Pyruvate metabolism in Odoribacter splanchnicus ERR2230125
Subsystem of AGORA2 Odoribacter splanchnicus ERR2230125, a genome-scale metabolic model of Odoribacter splanchnicus ERR2230125, version 2.01. It holds 12 reactions and 12 genes.
Reactions are grouped by the subsystem they have in other AGORA2 strains.

- Dihydroxyacetone phosphate => methylglyoxal + phosphate in the cytoplasm. Methylglyoxal Synthase (EC 4.2.3.3), encoded by ERR2230125.contigs.RAST.CDS.1622.
- Reduced glutathione + methylglyoxal => (R)-S-lactoylglutathionate(1-) in the cytoplasm. Lactoylglutathione Lyase (EC 4.4.1.5), encoded by ERR2230125.contigs.RAST.CDS.561.
- H2O + (R)-S-lactoylglutathionate(1-) => Reduced glutathione + H+ + D-lactate in the cytoplasm. Hydroxyacylglutathione Hydrolase (EC 3.1.2.6), encoded by ERR2230125.contigs.RAST.CDS.2700.
- 2 Ferricytochrome c + D-lactate => 2 Ferrocytochrome C + 2 H+ + Pyruvate in the cytoplasm. D-Lactate dehydrogenase irreversible (EC 1.1.2.4, 1.1.2.5), encoded by ERR2230125.contigs.RAST.CDS.2363.
- D-lactate + NAD+ <=> H+ + NADH + Pyruvate in the cytoplasm. D-Lactate Dehydrogenase (EC 1.1.1.28), encoded by ERR2230125.contigs.RAST.CDS.2363.
- CoA + Pyruvate => Acetyl-CoA + Formate in the cytoplasm. pyruvate formate lyase (EC 2.3.1.54), encoded by ERR2230125.contigs.RAST.CDS.36 or ERR2230125.contigs.RAST.CDS.35.
- Acetyl-CoA + Carboxybiotin-carboxyl-carrier protein => Holocarboxylase (biotin covalent bound to Lys residue of apoC) + Malonyl-CoA in the cytoplasm. Acetyl-CoA:carbon-dioxide ligase (ADP-forming) (EC 6.4.1.2), encoded by (ERR2230125.contigs.RAST.CDS.732 or ERR2230125.contigs.RAST.CDS.1459) and (ERR2230125.contigs.RAST.CDS.1459 or ERR2230125.contigs.RAST.CDS.732).
- Acetyl-CoA + CO2 + Reduced ferredoxin <=> CoA + Oxidized ferredoxin + H+ + Pyruvate in the cytoplasm. Pyruvate-flavodoxin oxidoreductase (EC 1.2.7.-) (EC 1.2.7.1), encoded by ERR2230125.contigs.RAST.CDS.2735.
- H2O + Pyruvate + Ubiquinone-8 => Acetate + CO2 + Ubiquinol-8 in the cytoplasm. pyruvate oxidase (EC 1.2.2.2), encoded by ERR2230125.contigs.RAST.CDS.735.
- Acetate + ATP <=> Acetyl phosphate + ADP in the cytoplasm. acetate kinase (EC 2.7.2.1), encoded by ERR2230125.contigs.RAST.CDS.3478.
- Acetyl-CoA + phosphate <=> Acetyl phosphate + CoA in the cytoplasm. phosphotransacetylase (EC 2.3.1.8), encoded by ERR2230125.contigs.RAST.CDS.3479.
- D-lactate + Ubiquinone-8 => Pyruvate + Ubiquinol-8 in the cytoplasm. D-lactate dehydrogenase (EC 1.1.2.4), encoded by ERR2230125.contigs.RAST.CDS.2363.